IMP biosynthesis via salvage pathway in Scopus umbretta

Class: Purine metabolism. Proteins placed by automatic annotation (unreviewed entries).

Other members. Genes: Ampd3 (SCOUMB_R04202, A0A7L4HUF1), Ampd1 (SCOUMB_R00538, A0A7L4I4P1)
